Organism: Thermoactinomyces intermedius. Proteins placed by automatic annotation (unreviewed entries).

Sub-pathway: L-leucine from 3-methyl-2-oxobutanoate
Step 1 of 4: 2-isopropylmalate synthase (EC 2.3.3.13). Genes: leuA (I8U20_05355, A0A8I1A8Q5)
  3-methyl-2-oxobutanoate + acetyl-CoA + H2O = (2S)-2-isopropylmalate + CoA + H(+) [RHEA:21524]
Step 2 of 4: 3-isopropylmalate dehydratase (EC 4.2.1.33). Genes: leuD (I8U20_00315, A0A8I1AAH8), leuC (I8U20_00320, A0A8I1AAS7)
  (2R,3S)-3-isopropylmalate = (2S)-2-isopropylmalate [RHEA:32287]
Step 3 of 4: 3-isopropylmalate dehydrogenase (EC 1.1.1.85). Genes: leuB (I8U20_05350, A0A8I1A8F1)
  (2R,3S)-3-isopropylmalate + NAD(+) = 4-methyl-2-oxopentanoate + CO2 + NADH [RHEA:32271]
Step 4 of 4: branched-chain-amino-acid transaminase (EC 2.6.1.42). Genes: ilvE (I8U20_04125, A0A8I1A479)
  L-leucine + 2-oxoglutarate = 4-methyl-2-oxopentanoate + L-glutamate [RHEA:18321]
  L-valine + 2-oxoglutarate = 3-methyl-2-oxobutanoate + L-glutamate [RHEA:24813]
  L-isoleucine + 2-oxoglutarate = (S)-3-methyl-2-oxopentanoate + L-glutamate [RHEA:24801]

Pathway: L-leucine biosynthesis (amino-acid biosynthesis) in Thermoactinomyces intermedius.
